One subsystem of EMBL GEMs Nocardia mexicana NBRC 108244, a genome-scale metabolic model of Nocardia mexicana NBRC 108244: 6 reactions and 6 genes.
The model file names no subsystems; reactions are grouped by the subsystem or pathway that their identifiers have in BiGG, VMH, KEGG or MetaCyc, so a group may be only a fragment of its pathway.

1. Glutaminase, EC 6.3.5.5
   L-Glutamine + H2O → L-Glutamate + Ammonium  (cytosol)
   Genes: WP_068023737.1

2. Glutamate Decarboxylase, EC 4.1.1.15
   L-Glutamate + H+ → 4-Aminobutanoate + CO2  (cytosol)
   Genes: WP_068026505.1

3. Glutamate dehydrogenase  NAD, EC 1.4.1.4
   L-Glutamate + H2O + NAD+ → 2-Oxoglutarate + H+ + NADH + Ammonium  (cytosol)
   Genes: WP_068023891.1 or WP_084519618.1

4. Glutamate dehydrogenase (NADP), EC 1.4.1.4
   L-Glutamate + H2O + NADP+ ⇌ 2-Oxoglutarate + H+ + NADPH + Ammonium  (cytosol)
   Genes: WP_084519618.1

5. Glutamate synthase (NADPH), EC 1.4.1.13
   2-Oxoglutarate + L-Glutamine + H+ + NADPH → 2 L-Glutamate + NADP+  (cytosol)
   Genes: WP_068025632.1 and WP_068025634.1

6. Glutaminase, EC 6.3.5.5
   L-Glutamine + H2O → L-Glutamate + Ammonium  (periplasm)
   Genes: WP_068023737.1

Subsystem: Glutamate metabolism